ATP-dependent chromatin remodeling - Petromyzon marinus (sea lamprey)
KEGG pathway pmrn03082
Organism: Petromyzon marinus (sea lamprey) (Eukaryotes > Animals > other Vertebrates > Jawless fishes)
The steps and any description are KEGG's general ones. This genome's genes are matched to them by orthology.
Class: Genetic Information Processing > Chromosome

Genes
POLE3 (116955299): DNA polymerase epsilon subunit 3 [K02326; EC 2.7.7.7]
RUVBL1 (116949395): ruvB-like 1 [K04499; EC 5.6.2.4]
UCHL5 (116938940): ubiquitin carboxyl-terminal hydrolase isozyme L5 isoform X1 [K05610; EC 3.4.19.12]
116946217: actin, cytoplasmic 2-like [K05692]
116951639: actin, cytoplasmic type 5 [K05692]
116941742: histone deacetylase 1 [K06067; EC 3.5.1.98]
TRRAP (116949512): transformation/transcription domain-associated protein [K08874]
116953038: histone-binding protein RBBP4 [K10752]
116940298: core histone macro-H2A.1-like [K11251]
116947679: histone H2A [K11251]
116947680: histone H2A-like [K11251]
MACROH2A1 (116950914): core histone macro-H2A.1 [K11251]
116956901: histone H2A.V [K11251]
116957093: histone H2AX [K11251]
KAT5 (116948434): LOW QUALITY PROTEIN: histone acetyltransferase KAT5-like [K11304; EC 2.3.1.48]
ING3 (116947438): inhibitor of growth protein 3 [K11319]
DMAP1 (116958253): DNA methyltransferase 1-associated protein 1 [K11324]
RUVBL2 (116957660): ruvB-like 2 [K11338; EC 5.6.2.3]
MORF4L1 (116950690): mortality factor 4-like protein 1 [K11339]
116946917: actin-like protein 6B isoform X1 [K11340]
116950545: actin-like protein 6A [K11340]
MRGBP (116957801): MRG-binding protein [K11343]
116950513: chromatin modification-related protein MEAF6-like [K11344]
116939249: methyl-CpG-binding domain protein 2 [K11590]
MBD3 (116941891): methyl-CpG-binding domain protein 2 [K11590]
116950564: chromodomain-helicase-DNA-binding protein 4 [K11643; EC 5.6.2.-]
SMARCB1 (116950197): SWI/SNF-related matrix-associated actin-dependent regulator of chromatin subfamily B member 1 [K11648]
SMARCC2 (116938542): SWI/SNF-related matrix-associated actin-dependent regulator of chromatin subfamily C [K11649]
116954756: SWI/SNF-related matrix-associated actin-dependent regulator of chromatin subfamily C [K11649]
116948603: SWI/SNF-related matrix-associated actin-dependent regulator of chromatin subfamily D member 1-like isoform X1 [K11650]
SMARCE1 (116938533): SWI/SNF-related matrix-associated actin-dependent regulator of chromatin subfamily E member 1 [K11651]
116954718: SWI/SNF-related matrix-associated actin-dependent regulator of chromatin subfamily E member 1 [K11651]
116953322: AT-rich interactive domain-containing protein 1 [K11653]
SMARCA5 (116942862): SWI/SNF-related matrix-associated actin-dependent regulator of chromatin subfamily A member 5 [K11654; EC 5.6.2.-]
116943628: SWI/SNF-related matrix-associated actin-dependent regulator of chromatin subfamily A member 5 [K11654; EC 5.6.2.-]
BAZ1A (116939509): bromodomain adjacent to zinc finger domain protein 1A [K11655]
CHRAC1 (116941710): chromatin accessibility complex protein 1 [K11656]
ACTR6 (116940011): actin-related protein 6 [K11662]
116956770: zinc finger HIT domain-containing protein 1-like [K11663]
VPS72 (116942221): vacuolar protein sorting-associated protein 72 [K11664]
INO80 (116948524): chromatin-remodeling ATPase INO80 [K11665; EC 5.6.2.-]
INO80B (116941179): INO80 complex subunit B [K11666]
INO80C (116944064): INO80 complex subunit C [K11667]
INO80D (116948678): INO80 complex subunit D [K11668]
TFPT (116941494): TCF3 fusion partner [K11670]
NFRKB (116948058): nuclear factor related to kappa-B-binding protein [K11671]
ACTR8 (116951208): actin-related protein 8 [K11673]
116944095: bromodomain-containing protein 7 [K11723]
BPTF (116946257): nucleosome-remodeling factor subunit BPTF [K11728]
PBRM1 (116952289): protein polybromo-1 [K11757]
116944170: protein SSXT [K15623]
116954207: bromodomain-containing protein 9 [K22184]
PHF10 (116947261): BRG1-associated factor 45A [K22197]
BACC1 (116944394): chromatin complexes subunit BAP18 [K23406]
116943498: B-cell CLL/lymphoma 7 protein [K25605]
BAZ2B (116938883): bromodomain adjacent to zinc finger domain protein 2B [K26167]
CDK2AP1 (116939252): cyclin-dependent kinase 2-associated protein 1 [K26454]
